Sulfur relay system - Rhinichthys klamathensis goyatoka (western speckled dace)
KEGG pathway rkg04122
Organism: Rhinichthys klamathensis goyatoka (western speckled dace) (Eukaryotes > Animals > Fishes > Cypriniformes)
Projected from a reference pathway through KEGG orthologs, so not all of it need apply to this organism.
Class: Genetic Information Processing > Folding, sorting and degradation

## Interactions and regulation (reference wiring, genes placed by orthology)
nfs1 activates mpst.
mpst activates mocs3.
ctu1 activates ctu2.
nfs1 activates mocs3.
urm1 activates mocs3.
130087142 [MOCS2B] binds mocs3 and mocs2.

## Genes
mpst (130075978): 3-mercaptopyruvate sulfurtransferase [K01011; EC 2.8.1.1, 2.8.1.2]
130087142: molybdopterin synthase catalytic subunit [K03635; EC 2.8.1.12]
nfs1 (130078809): cysteine desulfurase, mitochondrial [K04487; EC 2.8.1.7]
mocs3 (130088907): adenylyltransferase and sulfurtransferase MOCS3 isoform X1 [K11996; EC 2.7.7.80, 2.8.1.11]
urm1 (130073532): ubiquitin-related modifier 1 isoform X1 [K12161]
ctu1 (130091488): cytoplasmic tRNA 2-thiolation protein 1 [K14168; EC 2.7.7.-]
ctu2 (130070421): cytoplasmic tRNA 2-thiolation protein 2 [K14169]
mocs2 (130087143): molybdopterin synthase sulfur carrier subunit [K21232]
